Organism: Zea mays
Source: MapMan bin assignment (MapMan store resource 537)

SWI/SNF complexes (41):
LOC100101544 LOC100191936 LOC100193210 LOC100216783 LOC100217300 LOC100272356 LOC100273087 LOC100273414 LOC100273430 LOC100273530 LOC100276166 LOC100276726 LOC100278266 LOC100278915 LOC100279196 LOC100279731 LOC100281438 LOC100285161 LOC100285175 LOC100285229 LOC100381929 LOC100382533 LOC100382816 LOC100383349 LOC100383414
LOC100383943 LOC100501624 LOC100502282 LOC103625928 LOC103631596 LOC103632668 LOC103633143 LOC103634873 LOC103637646 LOC103638113 LOC103643932 LOC103646558 LOC103647820 LOC103649249 LOC109940767 Zm00001d052590

ISWI complexes (26):
LOC103635205, LOC103648226, LOC542084, LOC103650180, LOC103632089, LOC103635335, LOC100279908, LOC100501915, LOC103647086, LOC103630726, LOC103651374, LOC103633535, LOC103647451, LOC103641705, LOC100381599, LOC103644196, LOC100191667, LOC103648172, Zm00001d049001, Zm00001d016827, LOC100274561, LOC103636162, Zm00001d031593, LOC100191457, LOC103640745,
Zm00001d043915

INO80 complex (10):
LOC100273116, LOC100279309, LOC100280831, LOC100281422, LOC100383901, LOC100502463, LOC103634582, LOC103634945, LOC103640309, Zm00001d014164

SWR1 complex (14):
- LOC100284728 (uncharacterized LOC100284728)
- LOC100191624 (RuvB-like protein 1)
- LOC100273936 (uncharacterized LOC100273936)
- LOC103653935 (protein PHOTOPERIOD-INDEPENDENT EARLY FLOWERING 1)
- LOC100216988 (uncharacterized LOC100216988)
- LOC100279759 (uncharacterized LOC100279759)
- LOC100280646 (PHD-finger family protein)
- LOC100194045 (SWR1 complex subunit 6)
- LOC100191262 (uncharacterized LOC100191262)
- LOC100284260 (ruvB-like 2)
- Zm00001d033410
- LOC100272912 (uncharacterized LOC100272912)
- LOC100282179 (uncharacterized LOC100282179)
- LOC100284452 (DNA methyltransferase 1-associated protein 1)

ALC1 complex (1):
LOC103639629

ETL1 complex (1):
- LOC103646072

CHD activities (4):
- LOC103633189
- LOC103647692
- LOC103633530
- LOC103637982 (CHD3-type chromatin-remodeling factor PICKLE)

Other activities (18):
- LOC100126928 (uncharacterized LOC100126928)
- LOC100277497 (uncharacterized LOC100277497)
- LOC100383118 (Putative peptidyl-prolyl cis-trans isomerase and WD40 repeat domain family protein)
- LOC100383801 (Putative SWI/SNF-related matrix-associated actin-dependent regulator of chromatin subfamily A member 3-like 3)
- LOC100384583
- LOC100501760
- LOC100502292 (uncharacterized LOC100502292)
- LOC103627774 (DNA repair and recombination protein RAD54)
- LOC103630794 (TATA-binding protein-associated factor BTAF1)
- LOC103633219 (DNA repair protein RAD16)
- LOC103633493 (putative SWI/SNF-related matrix-associated actin-dependent regulator of chromatin subfamily A member 3-like 1)
- LOC103633565 (E3 ubiquitin-protein ligase SHPRH)
- LOC103636241 (uncharacterized LOC103636241)
- LOC103636595 (helicase-like transcription factor CHR28)
- LOC103642087 (Putative SNF2-domain/RING finger domain/helicase domain protein)
- LOC103645381 (DNA repair protein RAD16)
- LOC103649923 (DNA excision repair protein CSB)
- Zm00001d042080

MapMan bin: Chromatin organisation > nucleosome remodeling
Identifier: 12.4
Parent bin: Chromatin organisation
Child terms with annotated genes: Chromatin organisation > nucleosome remodeling > SWI/SNF chromatin remodeling complexes (41); Chromatin organisation > nucleosome remodeling > ISWI chromatin remodeling complexes (26); Chromatin organisation > nucleosome remodeling > INO80 chromatin remodeling complex (10); Chromatin organisation > nucleosome remodeling > SWR1 chromatin remodeling complex (14); Chromatin organisation > nucleosome remodeling > ALC1 chromatin remodeling complex (1); Chromatin organisation > nucleosome remodeling > ETL1 chromatin remodeling complex (1); Chromatin organisation > nucleosome remodeling > CHD chromatin remodeling activities (4); Chromatin organisation > nucleosome remodeling > other chromatin remodeling activities (18)
